One subsystem of AGORA2 Anaerostipes hadrus ERR1022473, a genome-scale metabolic model of Anaerostipes hadrus ERR1022473, version 2.01: 18 reactions and 4 genes.

1. Hydrolysis of L-alanyl-L-aspartate, EC 3.4.11.23
   L-alanyl-L-aspartate + Water <=> L-alanine + L-aspartate  (cytosol)
   Genes: (ERR1022473.contigs.RAST.CDS.1954 or ERR1022473.contigs.RAST.CDS.1767) or ERR1022473.contigs.RAST.CDS.69 or ERR1022473.contigs.RAST.CDS.927

2. Hydrolysis of L-alanyl-L-glutamine, EC 3.4.11.23
   L-alanyl-L-glutamine + Water <=> L-alanine + L-glutamine  (cytosol)
   Genes: (ERR1022473.contigs.RAST.CDS.1954 or ERR1022473.contigs.RAST.CDS.1767) or ERR1022473.contigs.RAST.CDS.69 or ERR1022473.contigs.RAST.CDS.927

3. Hydrolysis of L-alanyl-L-glutamate, EC 3.4.11.23
   L-alanyl-L-glutamate + Water <=> L-alanine + L-glutamate  (cytosol)
   Genes: (ERR1022473.contigs.RAST.CDS.1767 or ERR1022473.contigs.RAST.CDS.1954) or ERR1022473.contigs.RAST.CDS.69 or ERR1022473.contigs.RAST.CDS.927

4. Hydrolysis of L-alanylglycine, EC 3.4.11.23
   L-alanylglycine + Water <=> L-alanine + Glycine  (cytosol)
   Genes: (ERR1022473.contigs.RAST.CDS.1767 or ERR1022473.contigs.RAST.CDS.1954) or ERR1022473.contigs.RAST.CDS.69 or ERR1022473.contigs.RAST.CDS.927

5. Hydrolysis of L-alanyl-L-histidine, EC 3.4.11.23
   L-alanyl-L-histidine + Water <=> L-alanine + L-histidine  (cytosol)
   Genes: (ERR1022473.contigs.RAST.CDS.1954 or ERR1022473.contigs.RAST.CDS.1767) or ERR1022473.contigs.RAST.CDS.69 or ERR1022473.contigs.RAST.CDS.927

6. Hydrolysis of L-alanyl-L-leucine, EC 3.4.11.23
   L-alanyl-L-leucine + Water <=> L-alanine + L-leucine  (cytosol)
   Genes: (ERR1022473.contigs.RAST.CDS.1767 or ERR1022473.contigs.RAST.CDS.1954) or ERR1022473.contigs.RAST.CDS.69 or ERR1022473.contigs.RAST.CDS.927

7. Hydrolysis of L-alanyl-L-threonine, EC 3.4.11.23
   L-alanyl-L-threonine + Water <=> L-alanine + L-threonine  (cytosol)
   Genes: (ERR1022473.contigs.RAST.CDS.1767 or ERR1022473.contigs.RAST.CDS.1954) or ERR1022473.contigs.RAST.CDS.69 or ERR1022473.contigs.RAST.CDS.927

8. Hydrolysis of L-methionyl-L-alanine, EC 3.4.11.23
   Water + L-methionyl-L-alanine <=> L-alanine + L-methionine  (cytosol)
   Genes: (ERR1022473.contigs.RAST.CDS.1954 or ERR1022473.contigs.RAST.CDS.1767) or ERR1022473.contigs.RAST.CDS.69 or ERR1022473.contigs.RAST.CDS.927

9. Hydrolysis of Glycyl-L-methionine, EC 3.4.11.23
   Glycyl-L-methionine + Water <=> Glycine + L-methionine  (cytosol)
   Genes: (ERR1022473.contigs.RAST.CDS.1954 or ERR1022473.contigs.RAST.CDS.1767) or ERR1022473.contigs.RAST.CDS.69 or ERR1022473.contigs.RAST.CDS.927

10. Hydrolysis of Glycyl-L-asparagine, EC 3.4.11.23
   Glycyl-L-asparagine + Water <=> L-asparagine + Glycine  (cytosol)
   Genes: (ERR1022473.contigs.RAST.CDS.1954 or ERR1022473.contigs.RAST.CDS.1767) or ERR1022473.contigs.RAST.CDS.69 or ERR1022473.contigs.RAST.CDS.927

11. Hydrolysis of Glycyl-L-aspartate, EC 3.4.11.23
   Glycyl-L-aspartate + Water <=> L-aspartate + Glycine  (cytosol)
   Genes: (ERR1022473.contigs.RAST.CDS.1954 or ERR1022473.contigs.RAST.CDS.1767) or ERR1022473.contigs.RAST.CDS.69 or ERR1022473.contigs.RAST.CDS.927

12. Hydrolysis of Glycyl-L-glutamine, EC 3.4.11.23
   Glycyl-L-glutamine + Water <=> L-glutamine + Glycine  (cytosol)
   Genes: (ERR1022473.contigs.RAST.CDS.1767 or ERR1022473.contigs.RAST.CDS.1954) or ERR1022473.contigs.RAST.CDS.69 or ERR1022473.contigs.RAST.CDS.927

13. Hydrolysis of Glycyl-L-glutamate, EC 3.4.11.23
   Glycyl-L-glutamate + Water <=> L-glutamate + Glycine  (cytosol)
   Genes: (ERR1022473.contigs.RAST.CDS.1767 or ERR1022473.contigs.RAST.CDS.1954) or ERR1022473.contigs.RAST.CDS.69 or ERR1022473.contigs.RAST.CDS.927

14. Hydrolysis of Glycylleucine, EC 3.4.11.2
   Glycylleucine + Water <=> Glycine + L-leucine  (cytosol)
   Genes: (ERR1022473.contigs.RAST.CDS.1767 or ERR1022473.contigs.RAST.CDS.1954) or ERR1022473.contigs.RAST.CDS.69 or ERR1022473.contigs.RAST.CDS.927

15. Hydrolysis of Glycylphenylalanine, EC 3.4.11.2
   Glycylphenylalanine + Water <=> Glycine + L-phenylalanine  (cytosol)
   Genes: (ERR1022473.contigs.RAST.CDS.1767 or ERR1022473.contigs.RAST.CDS.1954) or ERR1022473.contigs.RAST.CDS.69 or ERR1022473.contigs.RAST.CDS.927

16. Hydrolysis of Prolylglycine, EC 3.4.13.18
   Glycylproline + Water <=> Glycine + L-proline  (cytosol)
   Genes: (ERR1022473.contigs.RAST.CDS.1767 or ERR1022473.contigs.RAST.CDS.1954) or ERR1022473.contigs.RAST.CDS.69 or ERR1022473.contigs.RAST.CDS.927

17. Hydrolysis of Glycyl-L-tyrosine, EC 3.4.11.23
   Glycyl-L-tyrosine + Water <=> Glycine + L-tyrosine  (cytosol)
   Genes: (ERR1022473.contigs.RAST.CDS.1954 or ERR1022473.contigs.RAST.CDS.1767) or ERR1022473.contigs.RAST.CDS.69 or ERR1022473.contigs.RAST.CDS.927

18. Gly-Cys aminopeptidase
   Gly-Cys + Water => L-cysteine + Glycine  (cytosol)
   Genes: (ERR1022473.contigs.RAST.CDS.1954 or ERR1022473.contigs.RAST.CDS.1767) or ERR1022473.contigs.RAST.CDS.69 or ERR1022473.contigs.RAST.CDS.927

Genes: ERR1022473.contigs.RAST.CDS.1954, ERR1022473.contigs.RAST.CDS.1767, ERR1022473.contigs.RAST.CDS.69, ERR1022473.contigs.RAST.CDS.927

Subsystem: Peptide metabolism